L-cysteine biosynthesis in Anaerotruncus massiliensis (ex Liu et al. 2021)

Class: Amino-acid biosynthesis. Proteins placed by automatic annotation (unreviewed entries).

Sub-pathway: L-cysteine from L-serine
Step 1 of 2: serine O-acetyltransferase (EC 2.3.1.30). Genes: cysE (D4A47_13850, A0A498CWN6)
  L-serine + acetyl-CoA = O-acetyl-L-serine + CoA [RHEA:24560]
Step 2 of 2: cysteine synthase (EC 2.5.1.47). Genes: cysK (D4A47_09955, A0A498CTU2)
  O-acetyl-L-serine + hydrogen sulfide = L-cysteine + acetate [RHEA:14829]

Not placed at a step:
Other members. Genes: cysK (D4A47_11400, A0A498CM22)
